L-proline degradation into L-glutamate in Pseudomonas baltica

Class: Amino-acid degradation. Proteins placed by automatic annotation (unreviewed entries).

Sub-pathway: L-glutamate from L-proline
Step 2 of 2: L-glutamate gamma-semialdehyde dehydrogenase (EC 1.2.1.88); proline dehydrogenase (EC 1.5.5.2). Genes: putA (H7993_14435, A0A7X1KU90)
  L-glutamate 5-semialdehyde + NAD(+) + H2O = L-glutamate + NADH + 2 H(+) [RHEA:30235]
  L-proline + a quinone = (S)-1-pyrroline-5-carboxylate + a quinol + H(+) [RHEA:23784]
